Pathway: Vitamin B6 metabolism - Yersinia frederiksenii
KEGG pathway yfr00750
Organism: Yersinia frederiksenii (Prokaryotes > Bacteria > Enterobacteria > Yersinia)
Projected from a reference pathway through KEGG orthologs, so not all of it need apply to this organism.
Class: Metabolism > Metabolism of cofactors and vitamins

Pyridoxal phosphate biosynthesis, erythrose-4P => pyridoxal-P (module M00124, complete in this genome):
Step 1: D-Erythrose 4-phosphate <=> 4-Phospho-D-erythronate. D-Erythrose 4-phosphate + NAD+ + H2O <=> 4-Phospho-D-erythronate + NADH + H+ (R01825, EC 1.2.1.72). Catalysed by D-erythrose 4-phosphate dehydrogenase: epd (AW19_2396).
Step 2: 4-Phospho-D-erythronate <=> 2-Oxo-3-hydroxy-4-phosphobutanoate. 4-Phospho-D-erythronate + NAD+ <=> 2-Oxo-3-hydroxy-4-phosphobutanoate + NADH + H+ (R04210, EC 1.1.1.290). Catalysed by erythronate-4-phosphate dehydrogenase: pdxB (AW19_1897).
Step 3: 2-Oxo-3-hydroxy-4-phosphobutanoate <=> O-Phospho-4-hydroxy-L-threonine. O-Phospho-4-hydroxy-L-threonine + 2-Oxoglutarate <=> 2-Oxo-3-hydroxy-4-phosphobutanoate + L-Glutamate (R05085, EC 2.6.1.52). Catalysed by phosphoserine aminotransferase: serC (AW19_1694).
Step 4: O-Phospho-4-hydroxy-L-threonine => 2-Amino-3-oxo-4-phosphonooxybutyrate. O-Phospho-4-hydroxy-L-threonine + NAD+ <=> 2-Amino-3-oxo-4-phosphonooxybutyrate + NADH + H+ (R05681, EC 1.1.1.262). Catalysed by 4-hydroxythreonine-4-phosphate dehydrogenase: pdxA (AW19_3974).
Step 5: 2-Amino-3-oxo-4-phosphonooxybutyrate => 3-Amino-2-oxopropyl phosphate. 2-Amino-3-oxo-4-phosphonooxybutyrate <=> 3-Amino-2-oxopropyl phosphate + CO2 (R07406, EC 1.1.1.262). Catalysed by 4-hydroxythreonine-4-phosphate dehydrogenase: pdxA.
Step 6: 3-Amino-2-oxopropyl phosphate => Pyridoxine phosphate. 3-Amino-2-oxopropyl phosphate + 1-Deoxy-D-xylulose 5-phosphate <=> Pyridoxine phosphate + Orthophosphate + 2 H2O (R05838, EC 2.6.99.2). Catalysed by pyridoxine 5-phosphate synthase: pdxJ (AW19_167).
Step 7: Pyridoxine phosphate => Pyridoxal phosphate. Pyridoxine phosphate + Oxygen <=> Hydrogen peroxide + Pyridoxal phosphate (R00278, EC 1.4.3.5). Catalysed by pyridoxamine 5'-phosphate oxidase: pdxH (AW19_1341).

Further reactions:
- O-Phospho-4-hydroxy-L-threonine => 4-Hydroxy-L-threonine. O-Phospho-4-hydroxy-L-threonine + H2O <=> 4-Hydroxy-L-threonine + Orthophosphate (R05086, EC 4.2.3.1). Catalysed by threonine synthase: thrC (AW19_3944).
- Pyridoxal => Pyridoxal phosphate. ATP + Pyridoxal <=> ADP + Pyridoxal phosphate (R00174, EC 2.7.1.35). Catalysed by pyridoxine kinase: AW19_1339.
- Pyridoxal phosphate => Pyridoxal. Pyridoxal phosphate + H2O <=> Pyridoxal + Orthophosphate (R00173, EC 3.1.3.74). Catalysed by pyridoxal phosphatase: AW19_552; sugar-phosphatase / pyridoxal phosphatase: AW19_2995.
- Pyridoxine <=> Pyridoxal. Pyridoxine + Oxygen <=> Pyridoxal + Hydrogen peroxide (R01711, EC 1.4.3.5). Catalysed by pyridoxamine 5'-phosphate oxidase: pdxH.
- Pyridoxine => Pyridoxine phosphate. ATP + Pyridoxine <=> ADP + Pyridoxine phosphate (R01909, EC 2.7.1.35). Catalysed by pyridoxine kinase: AW19_1339.
- Pyridoxine phosphate => Pyridoxine. Pyridoxine + Orthophosphate <=> Pyridoxine phosphate + H2O (R01911, EC 3.1.3.74). Catalysed by sugar-phosphatase / pyridoxal phosphatase: AW19_2995.
- Pyridoxamine phosphate => Pyridoxal phosphate. Pyridoxamine phosphate + H2O + Oxygen <=> Pyridoxal phosphate + Ammonia + Hydrogen peroxide (R00277, EC 1.4.3.5). Catalysed by pyridoxamine 5'-phosphate oxidase: pdxH.
- Pyridoxamine <=> Pyridoxal. Pyridoxamine + H2O + Oxygen <=> Pyridoxal + Ammonia + Hydrogen peroxide (R01710, EC 1.4.3.5). Catalysed by pyridoxamine 5'-phosphate oxidase: pdxH.
- Pyridoxamine => Pyridoxamine phosphate. ATP + Pyridoxamine <=> ADP + Pyridoxamine phosphate (R02493, EC 2.7.1.35). Catalysed by pyridoxine kinase: AW19_1339.

Modules complete in this genome:
- Pyridoxal phosphate biosynthesis, erythrose-4P => pyridoxal-P (M00124)
